A KEGG organism pathway
Organism: Xanthomonas sontii (Prokaryotes > Bacteria > other Gammaproteobacteria > Xanthomonas)
Genes are placed on KEGG's reference pathway by orthology. The organism may not use every step.
Only part of this genome's gene assignments is listed here.

[Genes]
* rplA (RAB70_20140): large subunit ribosomal protein L1 [K02863]
* rplJ (RAB70_20135): large subunit ribosomal protein L10 [K02864]
* rplK (RAB70_20145): large subunit ribosomal protein L11 [K02867]
* rplM (RAB70_01675): 50S ribosomal protein L13 [K02871]
* rplN (RAB70_20040): large subunit ribosomal protein L14 [K02874]
* rplO (RAB70_19995): large subunit ribosomal protein L15 [K02876]
* rplP (RAB70_20055): large subunit ribosomal protein L16 [K02878]
* rplQ (RAB70_19965): large subunit ribosomal protein L17 [K02879]
* rplR (RAB70_20010): large subunit ribosomal protein L18 [K02881]
* rplB (RAB70_20075): large subunit ribosomal protein L2 [K02886]
* rplT (RAB70_11590): large subunit ribosomal protein L20 [K02887]
* rplU (RAB70_18805): large subunit ribosomal protein L21 [K02888]
* rplV (RAB70_20065): large subunit ribosomal protein L22 [K02890]
* rplW (RAB70_20080): large subunit ribosomal protein L23 [K02892]
* rplX (RAB70_20035): large subunit ribosomal protein L24 [K02895]
* RAB70_20195: 50S ribosomal protein L25/general stress protein Ctc [K02897]
* rpmA (RAB70_18800): large subunit ribosomal protein L27 [K02899]
* rpmB (RAB70_02565): large subunit ribosomal protein L28 [K02902]
* rpmC (RAB70_20050): large subunit ribosomal protein L29 [K02904]
* rplC (RAB70_20090): large subunit ribosomal protein L3 [K02906]
* rpmD (RAB70_20000): large subunit ribosomal protein L30 [K02907]
* rpmF (RAB70_19415): large subunit ribosomal protein L32 [K02911]
* rpmG (RAB70_02560): large subunit ribosomal protein L33 [K02913]
* rpmH (RAB70_03205): large subunit ribosomal protein L34 [K02914]
* rpmI (RAB70_11585): large subunit ribosomal protein L35 [K02916]
* ykgO (RAB70_13000): large subunit ribosomal protein L36 [K02919]
* rplE (RAB70_20030): large subunit ribosomal protein L5 [K02931]
* rplL (RAB70_20130): large subunit ribosomal protein L7/L12 [K02935]
* rplI (RAB70_12650): large subunit ribosomal protein L9 [K02939]
* rpsA (RAB70_13010): small subunit ribosomal protein S1 [K02945]
* rpsK (RAB70_19980): small subunit ribosomal protein S11 [K02948]
* rpsL (RAB70_20115): small subunit ribosomal protein S12 [K02950]
* rpsM (RAB70_19985): small subunit ribosomal protein S13 [K02952]
* rpsN (RAB70_20025): small subunit ribosomal protein S14 [K02954]
* rpsO (RAB70_16960): small subunit ribosomal protein S15 [K02956]
* rpsP (RAB70_18545): small subunit ribosomal protein S16 [K02959]
* rpsQ (RAB70_20045): small subunit ribosomal protein S17 [K02961]
* rpsR (RAB70_12645): small subunit ribosomal protein S18 [K02963]
* rpsS (RAB70_20070): small subunit ribosomal protein S19 [K02965]
* rpsB (RAB70_10695): small subunit ribosomal protein S2 [K02967]
* rpsU (RAB70_05790): small subunit ribosomal protein S21 [K02970]
* rpsC (RAB70_20060): small subunit ribosomal protein S3 [K02982]
* rpsD (RAB70_19975): small subunit ribosomal protein S4 [K02986]
* rpsE (RAB70_20005): small subunit ribosomal protein S5 [K02988]
* rpsF (RAB70_12640): small subunit ribosomal protein S6 [K02990]
* rpsG (RAB70_20110): small subunit ribosomal protein S7 [K02992]
* rpsH (RAB70_20020): small subunit ribosomal protein S8 [K02994]
* rpsI (RAB70_01670): small subunit ribosomal protein S9 [K02996]

The pathway described above: Ribosome - Xanthomonas sontii
KEGG pathway xso03010
Class: Genetic Information Processing > Translation
